Organism: Rosa chinensis
Source: RchinensisCyc enzyme list, placed on PMN pathways by enzyme name (computationally predicted pathway/genome database)

Reaction steps:
1. choline + dioxygen + 2 reduced ferredoxin [iron-sulfur] cluster + 2 H+ => betaine aldehyde hydrate + H2O + 2 oxidized ferredoxin [iron-sulfur] cluster (EC 1.14.15.7)
   enzyme: choline monooxygenase, encoded by RcHm_v2.0_Chr4g0398871, RcHm_v2.0_Chr4g0398881
2. betaine aldehyde hydrate <=> betaine aldehyde + H2O (spontaneous)
3. betaine aldehyde + NAD+ + H2O => 2 H+ + glycine betaine + NADH (EC 1.2.1.8)
   enzyme: betaine aldehyde dehydrogenase, encoded by RcHm_v2.0_Chr2g0170101, RcHm_v2.0_Chr2g0170111, RcHm_v2.0_Chr7g0179781

Genes (5): RcHm_v2.0_Chr4g0398871, RcHm_v2.0_Chr4g0398881, RcHm_v2.0_Chr2g0170101, RcHm_v2.0_Chr2g0170111, RcHm_v2.0_Chr7g0179781

This is the pathway glycine betaine biosynthesis III (plants)

Identifier: PWY1F-353
Synonyms: glycine betaine biosynthesis
Pathway class: Betaine Biosynthesis
Linked pathways: choline -> choline biosynthesis I
Evidence in the reference record: computational

Summary (from the reference record of this pathway):
General background Glycine betaine (N,N,N-trimethylglycine) is a very efficient osmolyte found in a wide range of bacteria and plants, where it is accumulated at high cytoplasmic concentrations in response to osmotic stress, to act as an osmoprotectant. In addition to its osmoprotectant activity, glycine betaine is also a potent protectant against mutagenic compounds [PMID 12730887, 15802867] and radiation-induced damage [PMID 12841603]. Glycine betaine can either be taken up directly from the environment, or synthesized. A common biosynthesis pathway for glycine betaine is from choline, utilizing a two-step pathway with betaine aldehyde as intermediate. This pathway is conserved in bacteria and plants, but shows divergence in the enzymes involved. Gram-negative bacteria, Gram-positive bacteria and higher plants all use a betaine aldehyde dehydrogenase (EC 1.2.1.8) to catalyze the conversion of betaine aldehyde to glycine betaine. The choline-to-betaine aldehyde reaction, however, is divergent: Gram-negative bacteria such as E. coli, Pseudomonas aeruginosa, and Synorhizobium meliloti utilize a choline dehydrogenase (EC 1.1.99.1) (see glycine betaine biosynthesis I (Gram-negative bacteria)), Gram-positive bacteria, such as Bacillus subtilis, use an alcohol dehydrogenase (EC 1.1.1.1) (see glycine betaine biosynthesis II (Gram-positive bacteria)), while high plants use a choline monooxygenase (EC 1.14.15.7) (this pathway). Certain Gram-positive bacteria, such as Arthrobacter pascens and Arthrobacter globiformis, as well as the fungus Cylindrocarpon didymun, use yet another enzyme to catalyze this conversion: they use a soluble choline oxidase that catalyzes both steps (see choline degradation II). There exists at least one more variation for the synthesis of glycine betaine, which is found in several halotolerant bacteria. The pathway was found in Halorhodospira halochloris (previously known as Ectothiorhodospira halochloris) and several other organisms, which synthesize glycine betaine from glycine through a series of methylation reactions [PMID 10896953] (see glycine betaine biosynthesis IV (from glycine)). However, since methylation reactions are among the most energy-consuming processes in nature (the regeneration of one active methyl group of S-adenosylmethionine costs the cell 12 ATP equivalents), it is not surprising that this pathway is less common. About this pathway Glycine betain biosynthesis in plants differs from that in bacteria and animal. Plants convert choline to betaine aldehyde by the activity of choline monooxygenase, a Rieske type iron-sulfur-containing enzyme, whereas bacteria and animals catalyze this reaction utilizing either choline dehydrogenase or choline oxidase. The two enzymes of this pathway have been characterized in plants including spinach and sugar beet. Arabidopsis is generally considered a non-glycine betaine accumulating plant [PMID 12192001], yet data suggests the endogenous glycine betaine level can be induced by cold acclimation and water stress [PMID 11378169].
